# DNA damage response > base excision repair (BER) > uracil repair DNA glycosylase (UNG)

Organism: Triticum dicoccoides
Source: MapMan bin assignment (PLAZA 5.0)

Genes assigned to this bin (2):
- LOC119366327 (uracil-DNA glycosylase, mitochondrial-like)
- LOC119357066 (uracil-DNA glycosylase, mitochondrial-like)

Identifier: 14.5.9
Parent bin: DNA damage response > base excision repair (BER)
